XMP biosynthesis via de novo pathway in Nocardiopsis alborubida

Class: Purine metabolism. Proteins placed by automatic annotation (unreviewed entries).

Sub-pathway: XMP from IMP
Step 1 of 1: IMP dehydrogenase (EC 1.1.1.205). Genes: guaB (HGB44_21715, A0A7X6MG00)
  IMP + NAD(+) + H2O = XMP + NADH + H(+) [RHEA:11708]
